One subsystem of EMBL GEMs Tepidibacter thalassicus DSM 15285, a genome-scale metabolic model of Tepidibacter thalassicus DSM 15285: 4 reactions and 4 genes.
The model file names no subsystems; reactions are grouped by the subsystem or pathway that their identifiers have in BiGG, VMH, KEGG or MetaCyc, so a group may be only a fragment of its pathway.

1. L-Lactate dehydrogenase (ubiquinone), EC 1.1.2.3
   L-Lactate + Ubiquinone-8 → Pyruvate + Ubiquinol-8  (cytosol)
   Genes: WP_072724890.1

2. L-Lactate dehydrogenase (menaquinone), EC 1.1.2.3
   L-Lactate + Menaquinone 8 → Menaquinol 8 + Pyruvate  (cytosol)
   Genes: WP_072724890.1

3. Nitrite Reductase (NADH), EC 1.7.1.4
   5 H+ + 3 Nicotinamide adenine dinucleotide - reduced + Nitrite → 2 H2O + 3 Nicotinamide adenine dinucleotide + Ammonium  (cytosol)
   Genes: WP_072723274.1

4. Thioredoxin reductase (NADPH), EC 1.8.1.9
   H+ + Nicotinamide adenine dinucleotide phosphate - reduced + Oxidized thioredoxin → Nicotinamide adenine dinucleotide phosphate + Reduced thioredoxin  (cytosol)
   Genes: WP_072723073.1 or WP_072725149.1

Subsystem: Oxidative Phosphorylation